Organism: Punica granatum
Source: MapMan bin assignment (PLAZA 5.0)

Genes assigned to this bin (1):
- PGR102G2312

MapMan bin: RNA processing > RNA 3'-end processing > snRNA maturation > DSP snRNA processing complex > component DSP2
Identifier: 16.3.2.1.2
Parent bin: RNA processing > RNA 3'-end processing > snRNA maturation > DSP snRNA processing complex
